EMBL GEMs Parapedobacter luteus DSM 22899: Amino acids and related molecules
Organism: Parapedobacter luteus DSM 22899
11 reactions and 8 genes.
The model file names no subsystems; reactions are grouped by the subsystem or pathway that their identifiers have in BiGG, VMH, KEGG or MetaCyc, so a group may be only a fragment of its pathway.

reaction | equation | compartment | EC | gene rule | PMID
Dihydroxy acid dehydratase  2 3 dihydroxy 3 methylpentanoate | (R)-2,3-Dihydroxy-3-methylpentanoate → H2O + R 2 Oxo 3 methylpentanoate | cytosol | - | WP_079716731.1 | -
Isoleucine dehydrogenase | H2O + L-Isoleucine + Nicotinamide adenine dinucleotide ⇌ H+ + Nicotinamide adenine dinucleotide - reduced + Ammonium + R 2 Oxo 3 methylpentanoate | cytosol | 1.4.1.20, 1.4.1.9 | WP_079718353.1 | -
Gamma glutamyltransferase | Reduced glutathione + H2O ⇌ Cys-Gly + L-Glutamate | extracellular space | 3.4.19, 3.4.19.13 | WP_079718401.1 | -
Imidazole glycerol 3 phosphate synthase | L-Glutamine + 5-[(5-phospho-1-deoxyribulos-1-ylamino)methylideneamino]-1-(5-phosphoribosyl)imidazole-4-carboxamide → 5-Amino-1-(5-Phospho-D-ribosyl)imidazole-4-carboxamide + D-erythro-1-(Imidazol-4-yl)glycerol 3-phosphate + L-Glutamate + 2 H+ | cytosol | 2.4.2.-, 4.1.3.-, 4.3.2. | WP_079717554.1 | -
Histidinol phosphate transaminase | L-Glutamate + 3-(Imidazol-4-yl)-2-oxopropyl phosphate → 2-Oxoglutarate + H+ + L-Histidinol phosphate | cytosol | 2.6.1.9 | WP_079718495.1 | -
Methylmalonate semialdehyde dehydrogenase  acylating | Coenzyme A + Nicotinamide adenine dinucleotide + S Methylmalonate semialdehyde → CO2 + Nicotinamide adenine dinucleotide - reduced + Propanoyl-CoA | cytosol | - | - | -
Ornithine carbamoyltransferase | Carbamoyl phosphate + L Ornithine ⇌ L-Citrulline + H+ + Phosphate | cytosol | 2.1.3.3 | WP_079714811.1 | -
O succinylhomoserine lyase  methanethiol | O-Succinyl-L-homoserine + Methanethiol → H+ + L-Methionine + Succinate | cytosol | 4.2.99.9 | - | -
L methionine S oxide reductase  H2O2 | Hydrogen peroxide + L-Methionine → H2O + L Methionine S oxide | cytosol | - | WP_079717607.1 | -
L methionine S oxide reductase  trdrd | Reduced thioredoxin + L Methionine S oxide → H2O + L-Methionine + Oxidized thioredoxin | cytosol | 1.8.4.13, 1.8.4.14 | WP_079717607.1 | -
Tryptophanase  L cysteine | L-Cysteine + H2O → H+ + Hydrogen sulfide + Ammonium + Pyruvate | cytosol | 4.4.1.1, 4.4.1.28, 4.4.1.8 | WP_079716014.1 | -